Autodegradation of the E3 ubiquitin ligase COP1

Organism: Rattus norvegicus
Source: Reactome R-RNO-349425

Inferred computationally, by protein orthology, from the curated human pathway; names of forms and residue numbers follow that pathway's proteins.

Evidence (PubMed): 16931761

Part of: Stabilization of p53

Steps in order:

Step 1. Phosphorylation of COP1 at Ser-387 by ATM
Equation: Cop1 + ATP -> phospho-Cop1 + ADP
Location: nucleoplasm
Catalyst: phospho-Atm, protein serine/threonine kinase activity (EC 2.7.11.-)
Where:
  phospho-Cop1: with O-phospho-L-serine at 387
  phospho-Atm: with O-phospho-L-serine at 1981, N6-acetyl-L-lysine at 3016
Evidence (PubMed): 16931761
Follows, from another pathway: MRN activates ATM (in DNA Damage/Telomere Stress Induced Senescence)
Followed by: step 3, step 2

Step 2. Dissociation of the COP1-p53 complex
Equation: p-S387-RFWD2:p-S15-TP53 -> phospho-Cop1 + p-S15-TP53 Tetramer
Location: nucleoplasm
Where:
  p-S387-RFWD2:p-S15-TP53 = complex of phospho-Cop1, p-S15-TP53 Tetramer
  p-S15-TP53 Tetramer = complex of 4 p-S15-TP53 (Tp53)
  p-S15-TP53 (Tp53): with O-phospho-L-serine at 15
Evidence (PubMed): 16931761
Followed by: step 3
Leads on, in another pathway, to: CHEK1 phosphorylates TP53 (in Regulation of TP53 Activity through Phosphorylation); CHEK2 phosphorylates TP53 (in Regulation of TP53 Activity through Phosphorylation)

Step 3. Translocation of COP1 from the nucleus to the cytoplasm
Equation: phospho-Cop1 [nucleoplasm] -> phospho-Cop1 [cytosol]
Evidence (PubMed): 16931761
Followed by: step 4

Step 4. Autoubiquitination of phospho-COP1(Ser-387 )
Equation: phospho-Cop1 + 4 ubiquitin -> ubiquitinated phospho-COP1(ser-387)
Location: cytosol
Catalyst: phospho-Cop1, ubiquitin-protein transferase activity (EC 6.3.2.19)
Where:
  ubiquitin = any of Uba52(1-76), Ubc(1-76), UBB(1-76), Rps27a(1-76)
  ubiquitinated phospho-COP1(ser-387) = complex of phospho-Cop1, 4 ubiquitin
Evidence (PubMed): 16931761
Followed by: step 5

Step 5. Proteasome mediated degradation of COP1
Equation: ubiquitinated phospho-COP1(ser-387) -> 4 ubiquitin
Location: cytosol
Catalyst: 26S proteasome, endopeptidase activity
Where:
  26S proteasome = complex of 20S core particle, 19S regulatory particle
  20S core particle = complex of 2 20S CP outer ring, 2 20S CP inner ring
  20S CP outer ring = complex of PSMA2, PSMA4, PSMA3, PSMA5, PSMA7, PSMA6, PSMA1
  20S CP inner ring = complex of PSMB2, PSMB4, PSMB1, Homologues of PSMB6, PSMB3, PSMB5, PSMB7
  Homologues of PSMB6 = any of Psmb6l1(35-239), PSMB6
  19S regulatory particle = complex of 19S RP base, 19S RP lid
  19S RP base = complex of PSMC2:PSMC1:PSMD2, ADRM1, PSMC4:PSMC5, PSMC3:PSMC6, PSMD1
  PSMC2:PSMC1:PSMD2 = complex of PSMC2:PSMC1, PSMD2
  PSMC2:PSMC1 = complex of PSMC1, PSMC2
  PSMC4:PSMC5 = complex of PSMC5, PSMC4
  PSMC3:PSMC6 = complex of PSMC3, Ghost homologue of PSMC6
  19S RP lid = complex of PSMD8, 19S RP lid particle 2
  19S RP lid particle 2 = complex of 19S RP Lid Module 1, 19S RP lid particle 3
  19S RP Lid Module 1 = complex of PSMD11, PSMD7:PSMD12:PSMD13:PSMD14
  PSMD7:PSMD12:PSMD13:PSMD14 = complex of PSMD12, PSMD13, Q4V8E2, PSMD7
  19S RP lid particle 3 = complex of A0A8I5ZNE7, Ghost homologue of SEM1, PSMD6
Evidence (PubMed): 16931761

Members (38): A0A8I5ZNE7, Adrm1, Atm, Cop1, Psma1, Psma2, Psma3, Psma4, Psma5, Psma6, Psma7, Psmb1, Psmb2, Psmb3, Psmb4, Psmb5, Psmb6, Psmb6l1, Psmb7, Psmc1, Psmc2, Psmc3, Psmc4, Psmc5, Psmd1, Psmd11, Psmd12, Psmd13, Psmd2, Psmd6, Psmd7, Psmd8, Q4V8E2, Rps27a, Tp53, Uba52, Ubb, Ubc